MapMan bin: Photosynthesis > calvin cycle > phosphopentose epimerase
Species: Physcomitrium patens
Database: MapMan bin assignment (MapMan store resource 542)
Identifier: 1.2.10
Parent bin: Photosynthesis > calvin cycle

Genes assigned to this bin (3):
- pp3c11_3710v3.1
- pp3c1_8270v3.1
- pp3c7_23810v3.1
